EMBL GEMs Azospirillum humicireducens SgZ 5: genome-scale metabolic model of Azospirillum humicireducens SgZ 5
Built automatically with CarveMe from the RefSeq genome (Machado et al. 2018, PMID 30192979).

The model has 1445 reactions, 1113 metabolites and 633 genes. Metabolites by compartment: cytosol 770, periplasm 189, extracellular space 154.
The model file names no subsystems; reactions are grouped by the subsystem or pathway that their identifiers have in BiGG, VMH, KEGG or MetaCyc, so a group may be only a fragment of its pathway.

Subsystems (reactions, genes):
- Exchange and demand reactions: 156, 0
- Cofactor and Prosthetic Group Biosynthesis: 121, 92
- Transport, Inner Membrane: 117, 64
- Glycerophospholipid metabolism: 115, 17
- Cell Envelope Biosynthesis: 96, 31
- Transport, Outer Membrane Porin: 72, 7
- Alternate Carbon Metabolism: 70, 49
- Nucleotide Salvage Pathway: 68, 45
- Membrane Lipid Metabolism: 49, 21
- Transport: 42, 38
- Lipopolysaccharide Biosynthesis / Recycling: 32, 19
- Inorganic Ion Transport and Metabolism: 30, 25
- Transport, extracellular: 24, 5
- Arginine and proline metabolism: 24, 19
- Transport, Outer Membrane: 21, 9
- Purine and Pyrimidine Biosynthesis: 21, 19
- Tyrosine, Tryptophan, and Phenylalanine Metabolism: 20, 20
- Murein Recycling: 18, 17
- Glycolysis / Gluconeogenesis: 17, 19
- Histidine metabolism: 15, 12
- Valine, leucine, and isoleucine metabolism: 14, 11
- Methionine Metabolism: 14, 11
- Oxidative Phosphorylation: 14, 22
- Reactions with no subsystem: 12, 8
- Folate Metabolism: 12, 6
- Lysine metabolism: 11, 3
- Cysteine Metabolism: 11, 19
- Threonine and Lysine Metabolism: 11, 15
- Murein Biosynthesis: 11, 8
- PHAs Metabolism: 10, 1
- Citric Acid Cycle: 9, 9
- Aromatic Compound degradation: 9, 1
- Pentose phosphate pathway: 9, 6
- Nitrogen metabolism: 8, 14
- Pyruvate metabolism: 7, 7
- Amino Acid Metabolism: 6, 3
- Aromatic Compounds Degradation, B Ketoadipate pathway: 6, 1
- Vitamins and Cofactor Biosynthesis: 6, 4
- Alanine and Aspartate Metabolism: 6, 7
- Amino acids and related molecules: 6, 3
- Anaplerotic Reactions: 6, 7
- 4 hydroxyphenylacetate catabolism: 5, 3
- Butanoate metabolism: 5, 4
- Methylglyoxal Metabolism: 5, 4
- Polyprenyl Metabolism: 5, 2
- Glycine and Serine Metabolism: 5, 4
- Carbohydrates and related molecules: 4, 1
- Energy Metabolism: 4, 3
- Glutamate metabolism: 4, 4
- Aromatic Acid Breakdown: 3, 3
- Nucleotides and nucleic acids: 3, 4
- Nucleotides: 3, 3
- Pyrimidine metabolism: 3, 2
- Folate biosynthesis: 3, 1
- Fatty acid activation: 3, 3
- Central Metabolism: 3, 3
- Glycine, serine, alanine, and threonine metabolism: 3, 2
- Glycolysis: 2, 1
- Tyrosine metabolism: 2, 2
- Fatty Acid Degradation: 2, 4
- Nucleotide Metabolism: 2, 2
- TCA cycle: 2, 2
- Glycine, serine and threonine metabolism: 2, 2
- Other Amino Acid Metabolism: 2, 2
- Glyoxylate Metabolism: 2, 3
- Glutathione metabolism: 2, 2
- Biomass and maintenance functions: 2, 2
- Fatty Acid Metabolism: 2, 0
- Pentose and glucuronate interconversions: 2, 1
- Sulfur metabolism: 2, 2
- Benzoate degradation: 1, 1
- Propanoate metabolism: 1, 2
- Pyruvate Met: 1, 1
- Coenzymes and prosthetic groups: 1, 1
- Purine metabolism (De novo): 1, 2
- Glycerolipid metabolism: 1, 1
- 1 2 Propanediol Catabolism: 1, 0
- Ubiquinone Biosynthesis: 1, 1
- beta-Alanine metabolism: 1, 0
- Alternate Carbon and Nitrogen source, Amines and Polyamines Metabolism: 1, 1
- Purine metabolism: 1, 0
- Lysine biosynthesis: 1, 0
- Fructose and mannose metabolism: 1, 0
- Methane metabolism: 1, 2
- Starch and sucrose metabolism: 1, 0
- Galactose metabolism: 1, 0
- Membrane Metabolism: 1, 0
- Glyoxylate and dicarboxylate metabolism: 1, 3
- Putative Transporters: 1, 0
- Citrate cycle (TCA cycle): 1, 1
- Inositol phosphate metabolism: 1, 0
- NAD Metabolism: 1, 1
- Photorespiration/Glyoxylate Degredation: 1, 1
- Respiration: 1, 1
- Vitamin B6 metabolism: 1, 1
- Alternate Carbon source: 1, 0
- Cofactor Metabolism: 1, 1
- Oxidoreduction of electron transfer metabolites: 1, 0
- SUCC transport: 1, 1
- Cofactor and Prosthetic Group Metabolism: 1, 3
- Tryptophan metabolism: 1, 2
- UREA CYCLE: 1, 7

Biomass reaction Biomass reaction: 0.000215957 10-Formyltetrahydrofolate + 0.497466 L-Alanine + 0.000215957 S-Adenosyl-L-methionine + 0.286451 L-Arginine + 0.233442 L-Asparagine + 0.233442 L-Aspartate + 52.4155 ATP + 0.00504062 Calcium + 0.00504062 Chloride + 0.000557809 Coenzyme A + 9.68419e-05 Co2+ + 0.129292 CTP + 0.000686609 Cu2+ + 0.0886878 L-Cysteine + 0.0253397 DATP + 0.0261638 DCTP + 0.0261638 DGTP + 0.0253397 DTTP + 0.000215957 Flavin adenine dinucleotide oxidized + 0.00650293 Fe2+ + 0.00756142 Fe3+ + 0.254849 L-Glutamine + 0.254849 L-Glutamate + 0.59329 Glycine + 0.208303 GTP + 47.0666 H2O + 0.0917461 L-Histidine + 0.281354 L-Isoleucine + 0.189029 Potassium + 0.436303 L-Leucine + 0.332324 L-Lysine + 0.148832 L-Methionine + 0.00840103 Magnesium + 0.000215957 5,10-Methylenetetrahydrofolate + 0.000669178 Mn2+ + 9.68419e-05 Menaquinol 8 + 0.00177318 Nicotinamide adenine dinucleotide + 0.000432883 Nicotinamide adenine dinucleotide phosphate + 0.179414 L-Phenylalanine + 0.214074 L-Proline + 0.000215957 Pyridoxal 5'-phosphate + 0.000215957 Riboflavin + 0.208977 L-Serine + 0.004201 Sulfate + 0.000215957 5,6,7,8-Tetrahydrofolate + 0.000215957 Thiamine diphosphate + 0.245675 L-Threonine + 0.0550478 L-Tryptophan + 0.133541 L-Tyrosine + 0.0968419 Undecaprenyl-diphospho-N-acetylmuramoyl-(N-acetylglucosamine)-L-ala-D-glu-meso-2,6-diaminopimeloyl-D-ala-D-ala + 0.139553 UTP + 0.409798 L-Valine + 0.000330231 Zinc => 52.2462 ADP + 52.2462 H+ + 52.242 Phosphate + 0.749462 Diphosphate